# Vancomycin resistance - Methylophilus medardicus
KEGG pathway mmec01502
Organism: Methylophilus medardicus (Prokaryotes > Bacteria > Betaproteobacteria > Methylophilus)
The steps and any description are KEGG's general ones. This genome's genes are matched to them by orthology.
Only part of this genome's gene assignments is listed here.
Class: Human Diseases > Drug resistance: antimicrobial

## Genes
- FIU01_10690: phospho-N-acetylmuramoyl-pentapeptide-transferase [K01000; EC 2.7.8.13]
- alr (FIU01_04740): alanine racemase [K01775; EC 5.1.1.1]
- murG (FIU01_10675): UDP-N-acetylglucosamine--N-acetylmuramyl-(pentapeptide) pyrophosphoryl-undecaprenol N-acetylglucosamine transferase [K02563; EC 2.4.1.227]
